EMBL GEMs Mycobacterium asiaticum DSM 44297: TCA cycle
Organism: Mycobacterium asiaticum DSM 44297
4 reactions and 7 genes.
The model file names no subsystems; reactions are grouped by the subsystem or pathway that their identifiers have in BiGG, VMH, KEGG or MetaCyc, so a group may be only a fragment of its pathway.

1. 2-oxoglutarate synthase (rev) (OOR3r), EC 1.2.7.3
   2-Oxoglutarate + Coenzyme A + H+ + Oxidized ferredoxin => CO2 + Succinyl-CoA + Reduced ferredoxin  (cytosol)

2. Pyruvate carboxylase (PC), EC 6.4.1.1
   ATP + Bicarbonate + Pyruvate => ADP + H+ + Oxaloacetate + Phosphate  (cytosol)
   Genes: BST16_RS08155 or dut or BST16_RS26385

3. Pyruvate dehydrogenase (dihydrolipoamide dehydrogenase) reversible (PDHcr), EC 1.8.1.4
   Nicotinamide adenine dinucleotide + Dihydrolipoamide => H+ + Nicotinamide adenine dinucleotide - reduced + Lipoamide  (cytosol)
   Genes: lpdA or BST16_RS24585 or (WP_036353110.1 and BST16_RS12290)

4. Oxoglutarate dehydrogenase (lipoamide) (AKGDa), EC 1.2.4.2
   2-Oxoglutarate + H+ + Lipoamide <=> CO2 + S Succinyldihydrolipoamide  (cytosol)

Genes: BST16_RS08155, dut, BST16_RS26385, lpdA, BST16_RS24585, WP_036353110.1, BST16_RS12290